Pathway: Caprolactam degradation - Aeromonas media
KEGG pathway amed00930
Organism: Aeromonas media (Prokaryotes > Bacteria > other Gammaproteobacteria > Aeromonas)
Genes are placed on KEGG's reference pathway by orthology. The organism may not use every step.
Only part of this genome's gene assignments is listed here.
Class: Metabolism > Xenobiotics biodegradation and metabolism

Reactions:
* 5-Carboxy-2-pentenoyl-CoA => (3S)-3-Hydroxyadipyl-CoA. 5-Carboxy-2-pentenoyl-CoA + H2O <=> (3S)-3-Hydroxyadipyl-CoA (R06942, EC 4.2.1.17). Catalysed by 3-hydroxyacyl-CoA dehydrogenase / enoyl-CoA hydratase / 3-hydroxybutyryl-CoA epimerase: B224_2161; 3-hydroxyacyl-CoA dehydrogenase / enoyl-CoA hydratase / 3-hydroxybutyryl-CoA epimerase / enoyl-CoA isomerase: B224_5673.
* (3S)-3-Hydroxyadipyl-CoA => 3-Oxoadipyl-CoA. (3S)-3-Hydroxyadipyl-CoA + NAD+ <=> 3-Oxoadipyl-CoA + NADH + H+ (R06941, EC 1.1.1.35). Catalysed by 3-hydroxyacyl-CoA dehydrogenase / enoyl-CoA hydratase / 3-hydroxybutyryl-CoA epimerase: B224_2161; 3-hydroxyacyl-CoA dehydrogenase / enoyl-CoA hydratase / 3-hydroxybutyryl-CoA epimerase / enoyl-CoA isomerase: B224_5673.
